# Cyanoamino acid metabolism - Plesiomonas shigelloides
KEGG pathway pshi00460
Organism: Plesiomonas shigelloides (Prokaryotes > Bacteria > Enterobacteria > Plesiomonas)
Derived from the reference map by orthology, which does not show that the pathway is active here.
Only part of this genome's gene assignments is listed here.
Class: Metabolism > Metabolism of other amino acids

## Reactions
  L-Aspartate => L-Asparagine. ATP + L-Aspartate + Ammonia <=> AMP + Diphosphate + L-Asparagine (R00483, EC 6.3.1.1). Catalysed by aspartate--ammonia ligase: asnA (SAMEA2665130_0129).
  L-Asparagine => L-Aspartate. L-Asparagine + H2O <=> L-Aspartate + Ammonia (R00485, EC 3.5.1.1). Catalysed by L-asparaginase: ansB (SAMEA2665130_2012), ansA (SAMEA2665130_2111).
  Glycine <=> L-Serine. 5,10-Methylenetetrahydrofolate + Glycine + H2O <=> Tetrahydrofolate + L-Serine (R00945, EC 2.1.2.1). Catalysed by glycine hydroxymethyltransferase: glyA (SAMEA2665130_0598).
